KBase model GCF_000091665.1: Arginine and proline metabolism
Organism: Methanocaldococcus jannaschii DSM 2661
11 reactions and 7 genes.
The model file names no subsystems; reactions are grouped by the subsystem or pathway that their identifiers have in BiGG, VMH, KEGG or MetaCyc, so a group may be only a fragment of its pathway.

1. L-glutamate 5-semialdehyde dehydratase (spontaneous) (rxn02374_c0)
   L-Glutamate5-semialdehyde -> H2O + H+ + 1-Pyrroline-5-carboxylate  (cytosol)

2. N2-Acetyl-L-ornithine:2-oxoglutarate aminotransferase (rxn01637_c0), EC 2.6.1.11
   2-Oxoglutarate + N-Acetylornithine <-> L-Glutamate + 2-Acetamido-5-oxopentanoate  (cytosol)
   Genes: MJ_RS03850

3. Acetyl-CoA:L-glutamate N-acetyltransferase (rxn00192_c0), EC 2.3.1.1
   Acetyl-CoA + L-Glutamate <-> CoA + H+ + N-Acetyl-L-glutamate  (cytosol)
   Genes: argJ

4. N2-Acetyl-L-ornithine:L-glutamate N-acetyltransferase (rxn01636_c0), EC 2.3.1.35
   L-Glutamate + N-Acetylornithine <-> Ornithine + N-Acetyl-L-glutamate  (cytosol)
   Genes: argJ

5. N2-Acetyl-L-ornithine amidohydrolase (rxn00469_c0), EC 3.5.1.14, 3.5.1.16
   H2O + N-Acetylornithine <-> Acetate + Ornithine  (cytosol)
   Genes: MJ_RS02410

6. Carbamoyl-phosphate:L-ornithine carbamoyltransferase (rxn01019_c0), EC 2.1.3.3
   Ornithine + Carbamoylphosphate -> Phosphate + H+ + Citrulline  (cytosol)
   Genes: argF

7. L-ornithine ammonia-lyase (cyclizing; L-proline-forming) (rxn00471_c0), EC 4.3.1.12
   Ornithine -> NH3 + L-Proline  (cytosol)

8. L-ornithine carboxy-lyase (putrescine-forming) (rxn00470_c0), EC 4.1.1.17
   Ornithine + H+ -> CO2 + Putrescine  (cytosol)

9. ATP:N-acetyl-L-glutamate 5-phosphotransferase (rxn01917_c0), EC 2.7.2.8
   ATP + N-Acetyl-L-glutamate <-> ADP + n-acetylglutamyl-phosphate  (cytosol)
   Genes: argB

10. N-acetyl-L-glutamate-5-semialdehyde:NADP+ 5-oxidoreductase (phosphrylating) (rxn02465_c0), EC 1.2.1.38
   NADPH + H+ + n-acetylglutamyl-phosphate -> NADP + Phosphate + 2-Acetamido-5-oxopentanoate  (cytosol)
   Genes: argC

11. Agmatine amidinohydrolase (rxn00858_c0), EC 3.5.3.11
   H2O + Agmatine -> Urea + Putrescine  (cytosol)
   Genes: speB